Pathway: RNA polymerase - Rodentibacter abscessus
KEGG pathway rabs03020
Organism: Rodentibacter abscessus (Prokaryotes > Bacteria > other Gammaproteobacteria > Rodentibacter)
The steps and any description are KEGG's general ones. This genome's genes are matched to them by orthology.
Only part of this genome's gene assignments is listed here.
Class: Genetic Information Processing > Transcription

[Genes]
- rpoA (THUN1654_13240): DNA-directed RNA polymerase subunit alpha [K03040; EC 2.7.7.6]
- rpoB (THUN1654_14680): DNA-directed RNA polymerase subunit beta [K03043; EC 2.7.7.6]
- rpoC (THUN1654_14670): DNA-directed RNA polymerase subunit beta' [K03046; EC 2.7.7.6]
- rpoZ (THUN1654_11830): DNA-directed RNA polymerase subunit omega [K03060; EC 2.7.7.6]
